# Arginine and proline metabolism - Thermus parvatiensis
KEGG pathway tpar00330
Organism: Thermus parvatiensis (Prokaryotes > Bacteria > Deinococcota > Thermus)
Derived from the reference map by orthology, which does not show that the pathway is active here.
Class: Metabolism > Amino acid metabolism

Polyamine biosynthesis, arginine => agmatine => putrescine => spermidine (module M00133, partly present)
1. L-Arginine => Agmatine. L-Arginine <=> Agmatine + CO2 (R00566, EC 4.1.1.19). Catalysed by arginine decarboxylase: AV541_02555.
2. Agmatine => Putrescine. Reaction R01157. No gene is listed for this step.
3. New starting compound: S-Adenosyl-L-methionine => S-Adenosylmethioninamine. S-Adenosyl-L-methionine + H+ <=> S-Adenosylmethioninamine + CO2 (R00178, EC 4.1.1.50). Catalysed by S-adenosylmethionine decarboxylase: AV541_06605, AV541_03505.
4. S-Adenosylmethioninamine + Putrescine => Spermidine. Reaction R01920. No gene is listed for this step.

Proline biosynthesis, glutamate => proline (module M00015, partly present)
1. L-Glutamate => L-Glutamyl 5-phosphate. ATP + L-Glutamate <=> ADP + L-Glutamyl 5-phosphate (R00239, EC 2.7.2.11). Catalysed by glutamate 5-kinase: AV541_01135.
2. L-Glutamyl 5-phosphate => L-Glutamate 5-semialdehyde. L-Glutamate 5-semialdehyde + Orthophosphate + NADP+ <=> L-Glutamyl 5-phosphate + NADPH + H+ (R03313, EC 1.2.1.41). Catalysed by glutamate-5-semialdehyde dehydrogenase: AV541_01130.
3. L-Glutamate 5-semialdehyde <=> (S)-1-Pyrroline-5-carboxylate. L-Glutamate 5-semialdehyde <=> (S)-1-Pyrroline-5-carboxylate + H2O (R03314). Non-enzymatic.
4. (S)-1-Pyrroline-5-carboxylate <=> L-Proline. Reaction R01251. No gene is listed for this step.

Further reactions
  L-Proline => (S)-1-Pyrroline-5-carboxylate. L-Proline + Quinone <=> (S)-1-Pyrroline-5-carboxylate + Hydroquinone (R01253, EC 1.5.5.2). Catalysed by proline dehydrogenase: AV541_02875.
  L-Arginine => L-Ornithine. L-Arginine + H2O <=> L-Ornithine + Urea (R00551, EC 3.5.3.1). Catalysed by arginase: AV541_03275.
  N1-(3-Aminopropyl)agmatine => Urea + Spermidine. N1-(3-Aminopropyl)agmatine + H2O <=> Spermidine + Urea (R10347, EC 3.5.3.24). Catalysed by N1-aminopropylagmatine ureohydrolase: AV541_05110.
  Peptide => L-Proline. Peptide + H2O <=> L-Proline + Peptide (R00135, EC 3.4.11.5). Catalysed by proline iminopeptidase: AV541_01675.
